Organism: Teredinibacter turnerae T7901, genome GCF_000023025.1 (Gammaproteobacteria); 33 of 33 orthologous groups of one pathway present.

- RplA, Ribosomal protein L1 (COG0081): TERTU_RS03840 (WP_015817117.1, 231 aa)
- RplB, Ribosomal protein L2 (COG0090): TERTU_RS03980 (WP_015818857.1, 275 aa)
- RplC, Ribosomal protein L3 (COG0087): TERTU_RS03965 (WP_015816877.1, 214 aa)
- RplD, Ribosomal protein L4 (COG0088): TERTU_RS03970 (WP_015818728.1, 204 aa)
- RplE, Ribosomal protein L5 (COG0094): TERTU_RS04025 (WP_015817507.1, 179 aa)
- RplF, Ribosomal protein L6P/L9E (COG0097): TERTU_RS04040 (WP_015819976.1, 177 aa)
- RplI, Ribosomal protein L9 (COG0359): TERTU_RS02395 (WP_015817830.1, 149 aa)
- RplJ, Ribosomal protein L10 (COG0244): TERTU_RS03845 (WP_015819901.1, 176 aa)
- RplK, Ribosomal protein L11 (COG0080): TERTU_RS03835 (WP_015819278.1, 143 aa)
- RplL, Ribosomal protein L7/L12 (COG0222): TERTU_RS03850 (WP_015820634.1, 126 aa)
- RplM, Ribosomal protein L13 (COG0102): TERTU_RS16320 (WP_015820565.1, 142 aa)
- RplN, Ribosomal protein L14 (COG0093): TERTU_RS04015 (WP_015817037.1, 122 aa)
- RplO, Ribosomal protein L15 (COG0200): TERTU_RS04060 (WP_012779318.1, 144 aa)
- RplP, Ribosomal protein L16/L10AE (COG0197): TERTU_RS04000 (WP_015819818.1, 137 aa)
- RplQ, Ribosomal protein L17 (COG0203): TERTU_RS04090 (WP_015818843.1, 131 aa)
- RplR, Ribosomal protein L18 (COG0256): TERTU_RS04045 (WP_015819195.1, 116 aa)
- RplS, Ribosomal protein L19 (COG0335): TERTU_RS05165 (WP_015820141.1, 118 aa)
- RplT, Ribosomal protein L20 (COG0292): TERTU_RS06450 (WP_015818090.1, 119 aa)
- RplU, Ribosomal protein L21 (COG0261): TERTU_RS04215 (WP_015818635.1, 103 aa)
- RplV, Ribosomal protein L22 (COG0091): TERTU_RS03990 (WP_015820343.1, 110 aa)
- RplW, Ribosomal protein L23 (COG0089): TERTU_RS03975 (WP_015819322.1, 98 aa)
- RplX, Ribosomal protein L24 (COG0198): TERTU_RS04020 (WP_015816907.1, 105 aa)
- RplY, Ribosomal protein L25 (general stress protein Ctc) (COG1825): TERTU_RS17080 (WP_015820095.1, 209 aa)
- RpmA, Ribosomal protein L27 (COG0211): TERTU_RS04220 (WP_015818156.1, 85 aa)
- RpmB, Ribosomal protein L28 (COG0227): TERTU_RS00805 (WP_015818280.1, 78 aa)
- RpmC, Ribosomal protein L29 (COG0255): TERTU_RS04005 (WP_015820017.1, 64 aa)
- RpmD, Ribosomal protein L30/L7E (COG1841): TERTU_RS04055 (WP_015817766.1, 61 aa)
- RpmE, Ribosomal protein L31 (COG0254): TERTU_RS15900 (WP_015820904.1, 69 aa)
- RpmF, Ribosomal protein L32 (COG0333): TERTU_RS07605 (WP_015819703.1, 60 aa)
- RpmG, Ribosomal protein L33 (COG0267): TERTU_RS00800 (WP_015818155.1, 51 aa)
- RpmH, Ribosomal protein L34 (COG0230): TERTU_RS21610 (WP_080516739.1, 44 aa)
- RpmI, Ribosomal protein L35 (COG0291): TERTU_RS06445 (WP_018013586.1, 64 aa)
- RpmJ, Ribosomal protein L36 (COG0257): TERTU_RS21200 (WP_080516688.1, 38 aa)

Pathway or system: Ribosome 50S subunit.
